# Carbon fixation in photosynthetic organisms - Salinimonas sediminis
KEGG pathway salm00710
Organism: Salinimonas sediminis (Prokaryotes > Bacteria > other Gammaproteobacteria > Salinimonas)
Derived from the reference map by orthology, which does not show that the pathway is active here.
Class: Metabolism > Energy metabolism

[CAM (Crassulacean acid metabolism), dark (module M00168, complete in this genome)]
Step 1: Phosphoenolpyruvate + CO2 => Oxaloacetate. Orthophosphate + Oxaloacetate <=> H2O + Phosphoenolpyruvate + CO2 (R00345, EC 4.1.1.31). Catalysed by phosphoenolpyruvate carboxylase: D0Y50_16315.
Step 2: Oxaloacetate => (S)-Malate. (S)-Malate + NAD+ <=> Oxaloacetate + NADH + H+ (R00342, EC 1.1.1.37). Catalysed by malate dehydrogenase: D0Y50_16330.

[Reductive pentose phosphate cycle (Calvin cycle) (module M00165, partly present)]
Step 1: CO2 + D-Ribulose 1,5-bisphosphate => 3-Phospho-D-glycerate. Reaction R00024. No gene is listed for this step.
Step 2: 3-Phospho-D-glycerate => 3-Phospho-D-glyceroyl phosphate. ATP + 3-Phospho-D-glycerate <=> ADP + 3-Phospho-D-glyceroyl phosphate (R01512, EC 2.7.2.3). Catalysed by phosphoglycerate kinase: pgk (D0Y50_03480).
Step 3: 3-Phospho-D-glyceroyl phosphate => D-Glyceraldehyde 3-phosphate. D-Glyceraldehyde 3-phosphate + Orthophosphate + NAD+ <=> 3-Phospho-D-glyceroyl phosphate + NADH + H+ (R01061, EC 1.2.1.12). Catalysed by glyceraldehyde 3-phosphate dehydrogenase (phosphorylating): D0Y50_10920, gap (D0Y50_10955).
Step 4: D-Glyceraldehyde 3-phosphate <=> Glycerone phosphate (R01015, EC 5.3.1.1). Catalysed by triosephosphate isomerase (TIM): D0Y50_08680.
Step 5: D-Glyceraldehyde 3-phosphate + Glycerone phosphate => D-Fructose 1,6-bisphosphate. D-Fructose 1,6-bisphosphate <=> Glycerone phosphate + D-Glyceraldehyde 3-phosphate (R01068, EC 4.1.2.13). Catalysed by fructose-bisphosphate aldolase, class I: D0Y50_03485.
Step 6: D-Fructose 1,6-bisphosphate => D-Fructose 6-phosphate. D-Fructose 1,6-bisphosphate + H2O <=> D-Fructose 6-phosphate + Orthophosphate (R00762, EC 3.1.3.11). Catalysed by fructose-1,6-bisphosphatase I: D0Y50_18365.
Step 7: D-Fructose 6-phosphate + D-Glyceraldehyde 3-phosphate <=> D-Erythrose 4-phosphate + D-Xylulose 5-phosphate (R01067, EC 2.2.1.1). Catalysed by transketolase: tkt (D0Y50_03470).
Step 8: D-Erythrose 4-phosphate + Glycerone phosphate => Sedoheptulose 1,7-bisphosphate. Sedoheptulose 1,7-bisphosphate <=> Glycerone phosphate + D-Erythrose 4-phosphate (R01829, EC 4.1.2.13). Catalysed by fructose-bisphosphate aldolase, class I: D0Y50_03485.
Step 9: From the product of step 7: D-Erythrose 4-phosphate + D-Fructose 6-phosphate => Sedoheptulose 7-phosphate + D-Glyceraldehyde 3-phosphate. Sedoheptulose 7-phosphate + D-Glyceraldehyde 3-phosphate <=> D-Erythrose 4-phosphate + D-Fructose 6-phosphate (R08575, EC 2.2.1.2). Catalysed by transaldolase: tal (D0Y50_14880).
Step 10: From the product of step 8: Sedoheptulose 1,7-bisphosphate => Sedoheptulose 7-phosphate. Reaction R01845. No gene is listed for this step.
Step 11: Sedoheptulose 7-phosphate + D-Glyceraldehyde 3-phosphate <=> D-Ribose 5-phosphate + D-Xylulose 5-phosphate (R01641, EC 2.2.1.1). Catalysed by transketolase: tkt.
Step 12: D-Ribose 5-phosphate <=> D-Ribulose 5-phosphate (R01056, EC 5.3.1.6). Catalysed by ribose 5-phosphate isomerase A: rpiA (D0Y50_14535).
Step 13: From the product of step 11: D-Xylulose 5-phosphate => D-Ribulose 5-phosphate. D-Ribulose 5-phosphate <=> D-Xylulose 5-phosphate (R01529, EC 5.1.3.1). Catalysed by ribulose-phosphate 3-epimerase: D0Y50_01665.
Step 14: D-Ribulose 5-phosphate => D-Ribulose 1,5-bisphosphate. ATP + D-Ribulose 5-phosphate <=> ADP + D-Ribulose 1,5-bisphosphate (R01523, EC 2.7.1.19). Catalysed by phosphoribulokinase: D0Y50_00790.

[Further reactions]
  (S)-Malate <=> Pyruvate + CO2. (S)-Malate + NADP+ <=> Pyruvate + CO2 + NADPH + H+ (R00216, EC 1.1.1.40). Catalysed by malate dehydrogenase (oxaloacetate-decarboxylating)(NADP+): D0Y50_17210.

[Modules complete in this genome]
  CAM (Crassulacean acid metabolism), dark (M00168)
